Glycogen metabolism in Maribrevibacterium harenarium

Class: Glycan biosynthesis. Proteins placed by automatic annotation (unreviewed entries).

Other members. Genes: FJM67_04430 (A0A501X213)
